# Klebsiella pneumoniae MAKM-RS083

Carbohydrate-active enzymes of this genome, by CAZy family (locus or protein name [GenBank protein]).
Taxonomy ID: 573
Lineage: cellular organisms; Bacteria; Pseudomonadati; Pseudomonadota; Gammaproteobacteria; Enterobacterales; Enterobacteriaceae; Klebsiella; complex; Klebsiella pneumoniae
Glycoside Hydrolases (GH) in 69 proteins; GlycosylTransferases (GT) in 40 proteins; Polysaccharide Lyases (PL) in 1 proteins; Carbohydrate Esterases (CE) in 5 proteins; Carbohydrate-Binding Modules (CBM) in 14 proteins

GH1 (8): QY482_19550 [WKG14703.1]; QY482_25450 [WKG15785.1]; QY482_26510 (AscB) [WKG15981.1]; QY482_25870 (BglA) [WKG15860.1]; QY482_11180 [WKG17891.1]; QY482_24505 [WKG15604.1]; QY482_24590 [WKG15621.1]; QY482_27780 [WKG16215.1]
GH2 (5): QY482_16995 [WKG14241.1]; QY482_00520 (LacZ) [WKG13623.1]; QY482_02310 (LacZ) [WKG14049.1]; QY482_01665 (LacZ) [WKG13798.1]; QY482_23810 (LacZ) [WKG15484.1]
GH3 (2): QY482_26475 (BglX) [WKG15974.1]; QY482_14105 (NagZ) [WKG18403.1]
GH4 (7): QY482_03965 [WKG16563.1]; QY482_08655 [WKG17434.1]; QY482_17430 [WKG14322.1]; QY482_04690 [WKG16703.1]; QY482_09060 [WKG17504.1]; QY482_15240 [WKG18616.1]; QY482_14880 [WKG18548.1]
GH5+CBM35 (1): QY482_24595 [WKG15622.1]
GH8 (2): QY482_08000 [WKG17313.1]; QY482_07960 (BcsZ) [WKG17306.1]
GH13 (4): QY482_03975 (TreC) [WKG16565.1]; QY482_10515 [WKG17771.1]; QY482_08235 [WKG17357.1]; QY482_13550 (AmyA) [WKG18314.1]
GH18 (1): QY482_14670 [WKG18506.1]
GH19 (3): QY482_27845 [WKG16228.1]; QY482_15480 [WKG18661.1]; QY482_15730 [WKG18708.1]
GH23 (5): QY482_22630 (SltY) [WKG15266.1]; QY482_04395 [WKG16647.1]; QY482_12935 (EmtA) [WKG18207.1]; QY482_28335 (MltF) [WKG16322.1]; QY482_05330 (MltC) [WKG18768.1]
GH23+CBM50+CBM50 (1): QY482_20555 (MltD) [WKG14890.1]
GH24 (1): QY482_05830 [WKG16906.1]
GH31 (2): QY482_19575 [WKG14707.1]; QY482_08665 (YicI) [WKG17436.1]
GH32 (2): QY482_17735 [WKG14377.1]; QY482_25510 [WKG18978.1]
GH33 (1): QY482_17115 [WKG14262.1]
GH36 (1): QY482_09560 [WKG17600.1]
GH37 (2): QY482_07900 [WKG17294.1]; QY482_12925 [WKG18205.1]
GH42 (2): QY482_03765 [WKG16524.1]; QY482_21645 [WKG15091.1]
GH43 (1): QY482_23260 [WKG15388.1]
GH43+CBM91 (2): QY482_21985 [WKG15152.1]; QY482_05425 [WKG16831.1]
GH53 (1): QY482_21640 [WKG15090.1]
GH77 (1): QY482_07480 (MalQ) [WKG17214.1]
GH78 (1): QY482_10795 [WKG17819.1]
GH102 (1): QY482_25085 (MltA) [WKG15717.1]
GH103 (1): QY482_24425 (MltB) [WKG15588.1]
GH105 (1): QY482_13380 [WKG18289.1]
GH186 (2): QY482_11090 [WKG17874.1]; QY482_13900 (MdoG) [WKG18369.1]
GHnc (3): QY482_08230 [WKG17356.1]; QY482_15185 [WKG18606.1]; QY482_14060 (YceG) [WKG18396.1]
GT2 (9): QY482_04745 (PgaC) [WKG16714.1]; QY482_08430 [WKG17392.1]; QY482_08440 [WKG17394.1]; QY482_07785 (ArnC) [WKG17272.1]; QY482_26155 [WKG15915.1]; QY482_08020 (BcsA) [WKG17317.1]; QY482_08365 (fragment) [WKG18793.1]; QY482_07970 (BcsA) [WKG18790.1]; QY482_13905 (MdoH) [WKG18370.1]
GT4 (4): QY482_26075 [WKG15899.1]; QY482_26070 (WbdC) [WKG15898.1]; QY482_08420 [WKG17390.1]; QY482_08425 [WKG17391.1]
GT4+GT4 (1): QY482_26080 [WKG15900.1]
GT5 (1): QY482_07530 (GlgA) [WKG17224.1]
GT9 (5): QY482_08385 (RfaF) [WKG17383.1]; QY482_08405 [WKG17387.1]; QY482_08390 (RfaC) [WKG17384.1]; QY482_08415 (RfaQ) [WKG17389.1]; QY482_14565 [WKG18869.1]
GT19 (1): QY482_23690 (LpxB) [WKG15465.1]
GT20 (1): QY482_13395 (OtsA) [WKG18292.1]
GT26 (2): QY482_02945 (WecG) [WKG16379.1]; QY482_26150 [WKG15914.1]
GT28 (1): QY482_23160 (MurG) [WKG15368.1]
GT30 (1): QY482_08435 (WaaA) [WKG17393.1]
GT35 (2): QY482_07525 (GlgP) [WKG17223.1]; QY482_07485 (MalP) [WKG17215.1]
GT51 (4): QY482_07385 (MrcA) [WKG17196.1]; QY482_06670 (MtgA) [WKG17061.1]; QY482_28170 (PbpC) [WKG16290.1]; QY482_23535 (MrcB) [WKG15436.1]
GT56 (1): QY482_02935 [WKG16377.1]
GT73 (1): QY482_08395 [WKG17385.1]
GT83 (1): QY482_07770 (ArnT) [WKG17269.1]
GT119 (2): QY482_23155 (FtsW) [WKG15367.1]; QY482_18620 (MrdB) [WKG14543.1]
GT120 (1): QY482_02940 (WzyE) [WKG16378.1]
GT121 (1): QY482_08400 [WKG17386.1]
GTnc (1): QY482_26140 [WKG15912.1]
PL22 (1): QY482_25545 [WKG15802.1]
CE4 (1): QY482_10260 (PuuE) [WKG17725.1]
CE4+GH153 (1): QY482_04750 (PgaB) [WKG16715.1]
CE8 (1): QY482_19250 [WKG14643.1]
CE9 (1): QY482_18780 (NagA) [WKG14565.1]
CE11 (1): QY482_23190 (LpxC) [WKG15374.1]
CBM34+GH13 (1): QY482_21195 (MalZ) [WKG15004.1]
CBM41+CBM48+GH13 (1): QY482_23515 (PulA) [WKG15432.1]
CBM48+GH13 (2): QY482_07540 (GlgX) [WKG17226.1]; QY482_07545 (GlgB) [WKG17227.1]
CBM50 (5): QY482_12740 [WKG18173.1]; QY482_09890 (LysM) [WKG17661.1]; QY482_25800 (ActS) [WKG15847.1]; QY482_13290 (MepM) [WKG18272.1]; QY482_24770 (NlpD) [WKG15657.1]